Pyruvate fermentation to lactate in Anopheles culicifacies

Class: Fermentation. Proteins placed by automatic annotation (unreviewed entries).

Sub-pathway: (S)-lactate from pyruvate
Step 1 of 1: L-lactate dehydrogenase (EC 1.1.1.27). Genes: ACUA021694 (A0A182MMA4)
  (S)-lactate + NAD(+) = pyruvate + NADH + H(+) [RHEA:23444]
